EMBL GEMs Pelagibaca bermudensis HTCC2601: Glyoxylate Metabolism
Organism: Pelagibaca bermudensis HTCC2601
3 reactions and 6 genes.
The model file names no subsystems; reactions are grouped by the subsystem or pathway that their identifiers have in BiGG, VMH, KEGG or MetaCyc, so a group may be only a fragment of its pathway.

- 2 Glyoxylate + H+ -> 2-Hydroxy-3-oxopropanoate + CO2 in the cytosol. Glyoxalate carboligase (EC 4.1.1.47), encoded by WP_007803614.1.
- Glyoxylate + H+ + NADH -> Glycolate + NAD+ in the cytosol. Glycolate dehydrogenase (NAD) (EC 1.1.1.79), encoded by WP_007793363.1 or WP_007797096.1 or JF542_RS22385 or WP_007800957.1 or WP_007804049.1.
- Glyoxylate + H+ + NADPH -> Glycolate + NADP+ in the cytosol. Glycolate dehydrogenase (NADP) (EC 1.1.1.79), encoded by WP_007793363.1 or WP_007797096.1 or JF542_RS22385 or WP_007804049.1.